Pathway: Base excision repair - Enterobacter cancerogenus
KEGG pathway ecan03410
Organism: Enterobacter cancerogenus (Prokaryotes > Bacteria > Enterobacteria > Enterobacter)
Genes are placed on KEGG's reference pathway by orthology. The organism may not use every step.
Class: Genetic Information Processing > Replication and repair

[Genes]
CWI88_12735: endonuclease III [K10773; EC 3.2.2.-, 4.2.99.18]
CWI88_05645: uracil-DNA glycosylase [K03648; EC 3.2.2.27]
CWI88_03705: A/G-specific adenine glycosylase [K03575; EC 3.2.2.31]
CWI88_00640: DNA-formamidopyrimidine glycosylase [K10563; EC 3.2.2.23, 4.2.99.18]
CWI88_15875: endonuclease VIII [K05522; EC 3.2.2.-, 4.2.99.18]
CWI88_07710: DNA-3-methyladenine glycosylase 2 [K01247; EC 3.2.2.21]
CWI88_01055: DNA-3-methyladenine glycosylase I [K01246; EC 3.2.2.20]
CWI88_03105: G/U mismatch-specific DNA glycosylase [K03649; EC 3.2.2.28]
CWI88_13415: exodeoxyribonuclease III [K01142; EC 3.1.11.2]
CWI88_07295: deoxyribonuclease IV [K01151; EC 3.1.21.2]
CWI88_22575: DNA polymerase I [K02335; EC 2.7.7.7]
CWI88_04125: single-stranded-DNA-specific exonuclease RecJ [K07462; EC 3.1.-.-]
CWI88_00585: NAD-dependent DNA ligase LigB [K01972; EC 6.5.1.2]
ligA (CWI88_06320): DNA ligase [K01972; EC 6.5.1.2]
